Pathway: Nucleocytoplasmic transport - Saccharolobus sp. A20
KEGG pathway sula03013
Organism: Saccharolobus sp. A20 (Prokaryotes > Archaea > Thermoproteota > Saccharolobus)
Genes are placed on KEGG's reference pathway by orthology. The organism may not use every step.
Class: Genetic Information Processing > Translation

The exchange of molecules between the nucleus and cytoplasm is mediated through nuclear pore complexes (NPCs) embedded in the nuclear envelope. The NPC is composed of highly conserved, distinct structural modules: the inner pore ring, the cytoplasmic and nuclear rings as well as the cytoplasmic filaments and the nuclear basket. Nuclear transport receptors (e.g. importins and exportins) mediate translocation of cargos through the NPC. Cargo proteins harbouring a nuclear export signal (NES) bind to exportins and Ran-GTP to form an export complex in the nucleoplasm. Nuclear export of bulk mRNA is provided by the non-karyopherin transport proteins TAP-p15 in a Ran-GTP-independent manner. Several EJC factors are known to function in mRNA export.

Genes:
BFU36_04520: translation elongation factor EF-1 subunit alpha [K03231]
BFU36_10810: elongation factor 1-alpha [K03231]
BFU36_10605: NMD protein affecting ribosome stability and mRNA decay [K07562]
